Carbohydrate-active enzymes of one genome, by CAZy family (locus or protein name [GenBank protein]).
Glycoside Hydrolases (GH) in 20 proteins; GlycosylTransferases (GT) in 22 proteins; Carbohydrate Esterases (CE) in 2 proteins; Carbohydrate-Binding Modules (CBM) in 6 proteins

GH1
  PWB86_03265 [WEA57899.1]
  PWB86_04935 [WEA56549.1]
  PWB86_04020 [WEA58037.1]
GH2
  PWB86_03635 [WEA57968.1]
GH13
  PWB86_04785 (TreC) [WEA56521.1]
  PWB86_09330 [WEA58227.1]
GH25
  PWB86_01785 [WEA57622.1]
GH25+CBM50+CBM50
  PWB86_09710 [WEA58275.1]
GH32
  PWB86_09320 [WEA58225.1]
GH36
  PWB86_09310 [WEA58223.1]
  PWB86_09285 [WEA58219.1]
GH65
  PWB86_00155 [WEA57336.1]
GH73
  PWB86_02215 [WEA57697.1]
  PWB86_07180 [WEA56969.1]
GH126
  PWB86_02930 [WEA57834.1]
GH170
  PWB86_03510 [WEA57943.1]
GHnc
  PWB86_00055 [WEA57317.1]
  PWB86_06370 [WEA56818.1]
GHnc+GHnc
  PWB86_09745 [WEA58282.1]
GT2
  PWB86_05305 [WEA56619.1]
  PWB86_05300 [WEA56618.1]
  PWB86_03935 [WEA58024.1]
  PWB86_05765 [WEA56708.1]
  PWB86_04025 [WEA58038.1]
  PWB86_01830 [WEA57630.1]
  PWB86_02915 [WEA57831.1]
  PWB86_01835 [WEA57631.1]
GT4
  PWB86_03540 [WEA57949.1]
  PWB86_03535 [WEA57948.1]
  PWB86_01850 [WEA57634.1]
  PWB86_01660 [WEA57598.1]
  PWB86_01655 [WEA57597.1]
  PWB86_04235 [WEA58078.1]
GT8+GT8
  PWB86_03580 [WEA57957.1]
GT26
  PWB86_06150 [WEA56774.1]
GT28
  PWB86_08115 (MurG) [WEA57139.1]
GT51
  PWB86_00360 [WEA57374.1]
  PWB86_01365 [WEA58109.1]
GT111
  PWB86_01855 [WEA57635.1]
GT119
  PWB86_08270 [WEA57168.1]
  PWB86_07500 [WEA57031.1]
CE9
  PWB86_05045 (NagA) [WEA56571.1]
  PWB86_06140 (NagA) [WEA56772.1]
CBM50
  PWB86_04435 [WEA56453.1]
  PWB86_07290 [WEA56991.1]
  PWB86_08635 [WEA57239.1]
CBM50+CBM50
  PWB86_08230 [WEA57160.1]
CBM50+GHnc
  PWB86_07285 [WEA56990.1]

The entry described above is Pediococcus pentosaceus Ca-4.